L-histidine biosynthesis in Coprinellus micaceus

Class: Amino-acid biosynthesis. Proteins placed by automatic annotation (unreviewed entries).

Sub-pathway: L-histidine from 5-phospho-alpha-D-ribose 1-diphosphate
Step 1 of 9: ATP phosphoribosyltransferase (EC 2.4.2.17). Genes: FA13DRAFT_1764433 (A0A4Y7TAU0)
  1-(5-phospho-beta-D-ribosyl)-ATP + diphosphate = 5-phospho-alpha-D-ribose 1-diphosphate + ATP [RHEA:18473]
Step 3 of 9: phosphoribosyl-AMP cyclohydrolase (EC 3.5.4.19); phosphoribosyl-ATP diphosphatase (EC 3.6.1.31); histidinol dehydrogenase (EC 1.1.1.23). Genes: FA13DRAFT_1772060 (A0A4Y7TNE5)
  1-(5-phospho-beta-D-ribosyl)-5'-AMP + H2O = 1-(5-phospho-beta-D-ribosyl)-5-[(5-phospho-beta-D-ribosylamino)methylideneamino]imidazole-4-carboxamide [RHEA:20049]
  1-(5-phospho-beta-D-ribosyl)-ATP + H2O = 1-(5-phospho-beta-D-ribosyl)-5'-AMP + diphosphate + H(+) [RHEA:22828]
  L-histidinol + 2 NAD(+) + H2O = L-histidine + 2 NADH + 3 H(+) [RHEA:20641]
Step 4 of 9: 1-(5-phosphoribosyl)-5-[(5-phosphoribosylamino)methylideneamino]imidazole-4-carboxamide isomerase (EC 5.3.1.16). Genes: FA13DRAFT_1753326 (A0A4Y7TNR5)
  1-(5-phospho-beta-D-ribosyl)-5-[(5-phospho-beta-D-ribosylamino)methylideneamino]imidazole-4-carboxamide = 5-[(5-phospho-1-deoxy-D-ribulos-1-ylimino)methylamino]-1-(5-phospho-beta-D-ribosyl)imidazole-4-carboxamide [RHEA:15469]
Step 6 of 9: imidazoleglycerol-phosphate dehydratase (EC 4.2.1.19). Genes: FA13DRAFT_1208892 (A0A4Y7TQX1)
  D-erythro-1-(imidazol-4-yl)glycerol 3-phosphate = 3-(imidazol-4-yl)-2-oxopropyl phosphate + H2O [RHEA:11040]
Step 8 of 9: histidinol-phosphatase (EC 3.1.3.15). Genes: FA13DRAFT_1635374 (A0A4Y7SY78)
  L-histidinol phosphate + H2O = L-histidinol + phosphate [RHEA:14465]
